A KEGG organism pathway
Organism: Moritella yayanosii (Prokaryotes > Bacteria > other Gammaproteobacteria > Moritella)
Projected from a reference pathway through KEGG orthologs, so not all of it need apply to this organism.

[Reaction sequence 1]
(1) D-Glucose 1-phosphate => dTDP-glucose. dTTP + D-Glucose 1-phosphate <=> Diphosphate + dTDP-glucose (R02328, EC 2.7.7.24). Catalysed by glucose-1-phosphate thymidylyltransferase: rmlA (MORIYA_1212), rmlA (MORIYA_3683).
(2) dTDP-glucose => dTDP-4-oxo-6-deoxy-D-glucose. dTDP-glucose <=> dTDP-4-oxo-6-deoxy-D-glucose + H2O (R06513, EC 4.2.1.46). Catalysed by dTDP-glucose 4,6-dehydratase: rmlB (MORIYA_1213), rmlB (MORIYA_3682).
(3) dTDP-4-oxo-6-deoxy-D-glucose <=> dTDP-4-dehydro-beta-L-rhamnose (R06514, EC 5.1.3.13). Catalysed by dTDP-4-dehydrorhamnose 3,5-epimerase: rmlC (MORIYA_1211), rmlC (MORIYA_3685).
(4) dTDP-4-dehydro-beta-L-rhamnose => dTDP-L-rhamnose. dTDP-L-rhamnose + NADP+ <=> dTDP-4-dehydro-beta-L-rhamnose + NADPH + H+ (R02777, EC 1.1.1.133). Catalysed by dTDP-4-dehydrorhamnose reductase: rmlD (MORIYA_1210), rmlD (MORIYA_3684).

[Compounds on the reference map, across all species]
D-Glucose 1-phosphate; dTDP-4-dehydro-beta-L-rhamnose; dTDP-glucose; dTDP-6-deoxy-beta-L-talose; dTDP-L-rhamnose; dTDP-4-amino-4,6-dideoxy-D-glucose; dTDP-D-glucuronate; dTDP-3,4-dioxo-2,6-dideoxy-D-glucose; dTDP-D-fucose; dTDP-4-dimethylamino-4,6-dideoxy-5-C-methyl-D-allose; dTDP-4-oxo-5-C-methyl-L-rhamnose; dTDP-4-amino-4,6-dideoxy-5-C-methyl-D-allose; dTDP-4-oxo-6-deoxy-D-glucose; dTDP-3-oxo-6-deoxy-D-glucose; dTDP-3-oxo-4,6-dideoxy-D-glucose; dTDP-3-amino-3,4,6-trideoxy-D-glucose; dTDP-D-desosamine; dTDP-6-deoxy-D-allose; dTDP-3-methyl-4-oxo-2,6-dideoxy-L-allose; dTDP-L-mycarose; Maltol; dTDP-L-megosamine; dTDP-L-olivose; dTDP-L-oleandrose; dTDP-4-oxo-2,6-dideoxy-D-glucose; dTDP-3-amino-3,6-dideoxy-D-glucose; dTDP-4-oxo-6-deoxy-D-allose; dTDP-4-oxo-2,6-dideoxy-L-mannose; dTDP-4-oxo-2,6-dideoxy-D-allose; dTDP-D-mycaminose; dTDP-3-amino-2,3,6-trideoxy-4-keto-D-glucose; dTDP-5-dimethyl-L-lyxose; dTDP-3-oxo-2,6-dideoxy-D-glucose; dTDP-2,6-dideoxy-D-kanosamine; dTDP-D-angolosamine; dTDP-4-oxo-2,3,6-trideoxy-D-glucose; dTDP-4-amino-2,3,4,6-tetradeoxy-D-glucose; dTDP-D-forosamine; dTDP-3-methyl-4-oxo-2,6-dideoxy-D-glucose; dTDP-3-amino-3,6-dideoxy-alpha-D-galactopyranose; dTDP-3-dimethylamino-3,6-dideoxy-alpha-D-galactopyranose; dTDP-3-dehydro-6-deoxy-alpha-D-galactopyranose; dTDP-3-acetamido-3,6-dideoxy-alpha-D-galactopyranose; dTDP-alpha-D-fucofuranose; dTDP-3-O-methyl-4-oxo-2,6-dideoxy-L-mannose; dTDP-3-N,N-dimethylamino-2,3,6-trideoxy-4-keto-D-glucose; dTDP-3-N,N-dimethylamino-4-oxo-2,3,6-trideoxy-L-allose; dTDP-4-hydroxyamino-4,6-dideoxy-alpha-D-glucose; dTDP-4-deoxy-4-thio-alpha-D-digitoxose; dTDP-3-O-methyl-beta-L-rhamnose; dTDP-4-oxo-alpha-D-xylose; dTDP-4-oxo-2-deoxy-alpha-D-pentos-2-ene; dTDP-4-oxo-2-deoxy-beta-L-xylose; dTDP-4-amino-2,4-dideoxy-beta-L-xylose; dTDP-4-methylamino-2,4-dideoxy-beta-L-xylose; dTDP-4-ethylamino-3-O-methyl-2,4-dideoxy-L-threo-pentopyranose; dTDP-3-methyl-4-oxo-alpha-D-ribopyranose; dTDP-madurosamine

The pathway described above: Polyketide sugar unit biosynthesis - Moritella yayanosii
KEGG pathway mya00523
Class: Metabolism > Metabolism of terpenoids and polyketides

[Modules complete in this genome]
* dTDP-L-Rha biosynthesis, Glc-1P => dTDP-L-Rha (M00793)

[Related pathways]
* Novobiocin biosynthesis; Amino sugar and nucleotide sugar metabolism; Streptomycin biosynthesis
